Malonyl-CoA biosynthesis in Aquariibacter albus

Class: Lipid metabolism. Proteins placed by automatic annotation (unreviewed entries).

Sub-pathway: malonyl-CoA from acetyl-CoA
Step 1 of 1: biotin carboxylase (EC 6.3.4.14). Genes: accC (H4F90_12105, A0A839HMT0)
  N(6)-biotinyl-L-lysyl-[protein] + hydrogencarbonate + ATP = N(6)-carboxybiotinyl-L-lysyl-[protein] + ADP + phosphate + H(+) [RHEA:13501]
Step 1 of 1: acetyl-CoA carboxytransferase (EC 2.1.3.15). Genes: accA (H4F90_05130, A0A839HK28), accD (H4F90_02120, A0A839HMH6)
  N(6)-carboxybiotinyl-L-lysyl-[protein] + acetyl-CoA = N(6)-biotinyl-L-lysyl-[protein] + malonyl-CoA [RHEA:54728]
